A KEGG organism pathway
Organism: Piscibacter tructae 9N8
Genes are placed on KEGG's reference pathway by orthology. The organism may not use every step.
Only part of this genome's gene assignments is listed here.

## Reactions
* L-Methionine => S-Adenosyl-L-methionine. Orthophosphate + Diphosphate + S-Adenosyl-L-methionine <=> ATP + L-Methionine + H2O (R00177, EC 2.5.1.6). Catalysed by S-adenosylmethionine synthetase: metK (F9N8_15550).
* 5'-Methylthioadenosine => 5-Methylthio-D-ribose. 5'-Methylthioadenosine + H2O <=> Adenine + 5-Methylthio-D-ribose (R01401, EC 3.2.2.9). Catalysed by adenosylhomocysteine nucleosidase: F9N8_13790.
* S-Adenosyl-L-homocysteine => S-Ribosyl-L-homocysteine. S-Adenosyl-L-homocysteine + H2O <=> S-Ribosyl-L-homocysteine + Adenine (R00194, EC 3.2.2.9). Catalysed by adenosylhomocysteine nucleosidase: F9N8_13790.

Name of this pathway: Cysteine and methionine metabolism - Piscibacter tructae 9N8
KEGG pathway ptra00270
Class: Metabolism > Amino acid metabolism

Cysteine and methionine are sulfur-containing amino acids. Cysteine is synthesized from serine through different pathways in different organism groups. In bacteria and plants, cysteine is converted from serine (via acetylserine) by transfer of hydrogen sulfide. In animals, methionine-derived homocysteine is used as sulfur source and its condensation product with serine (cystathionine) is converted to cysteine. Cysteine is metabolized to pyruvate in multiple routes. Methionine is an essential amino acid, which animals cannot synthesize. In bacteria and plants, methionine is synthesized from aspartate. S-Adenosylmethionine (SAM), synthesized from methionine and ATP, is a methyl group donor in many important transfer reactions including DNA methylation for regulation of gene expression. SAM may also be used to regenerate methionine in the methionine salvage pathway.
